Organism: Glycine max
Source: MapMan bin assignment (MapMan store resource 533)

Genes assigned to this bin (2):
- HEN1A (protein Hua enhancer 1a)
- HEN1B (protein Hua enhancer 1b)

MapMan bin: RNA processing > mRNA silencing > miRNA pathway > miRNA biogenesis > methyltransferase (HEN1)
Identifier: 16.5.2.1.8
Parent bin: RNA processing > mRNA silencing > miRNA pathway > miRNA biogenesis
